AGORA2 Escherichia coli ERR2221227: Biotin metabolism
Organism: Escherichia coli ERR2221227
7 reactions and 9 genes.

reaction | equation | compartment | EC | gene rule | PMID
8-amino-7-oxononanoate synthase | L-alanine + proton + Pimeloyl-CoA <-> 8-Amino-7-oxononanoate + Carbon dioxide + Coenzyme A | cytosol | 2.3.1.47 | ERR2221227.contigs.RAST.CDS.3116 | -
adenosylmethionine-8-amino-7-oxononanoate transaminase | 8-Amino-7-oxononanoate + S-Adenosyl-L-methionine <-> S-Adenosyl-4-methylthio-2-oxobutanoate + 7,8-Diaminononanoate | cytosol | 2.6.1.62 | ERR2221227.contigs.RAST.CDS.3114 | -
dethiobiotin synthase | ATP + Carbon dioxide + 7,8-Diaminononanoate -> ADP + Dethiobiotin + 3 proton + hydrogenphosphate | cytosol | 6.3.3.3 | ERR2221227.contigs.RAST.CDS.3118 or ERR2221227.contigs.RAST.CDS.4232 | -
Biotin synthase | S-Adenosyl-L-methionine + Dethiobiotin + Sulfur -> Biotin + 5-Deoxyadenosine + proton + L-methionine | cytosol | 2.8.1.6 | ERR2221227.contigs.RAST.CDS.3115 | -
Biotin sulfoxide reductase | d-biotin d-sulfoxide + proton + Nicotinamide adenine dinucleotide - reduced -> Biotin + Water + Nicotinamide adenine dinucleotide | cytosol | 1.-.-.- | ERR2221227.contigs.RAST.CDS.4525 | -
Biotin sulfoxide reductase | d-biotin d-sulfoxide + proton + Nicotinamide adenine dinucleotide phosphate - reduced -> Biotin + Water + Nicotinamide adenine dinucleotide phosphate | cytosol | 1.-.-.- | ERR2221227.contigs.RAST.CDS.4525 | -
biotin-carboxyl-carrier-protein:carbon-dioxide ligase (ADP-forming) | Holocarboxylase (biotin covalent bound to Lys residue of apoC) + ATP + Bicarbonate -> ADP + Carboxybiotin-carboxyl-carrier protein + proton + hydrogenphosphate | cytosol | - | unknown gene and ERR2221227.contigs.RAST.CDS.3263 and ERR2221227.contigs.RAST.CDS.30 and ERR2221227.contigs.RAST.CDS.3264 | -